A KEGG organism pathway
Organism: Alkalilimnicola ehrlichii (Prokaryotes > Bacteria > other Gammaproteobacteria > Alkalilimnicola)
The steps and any description are KEGG's general ones. This genome's genes are matched to them by orthology.

[Genes]
Mlg_1485: DNA mismatch repair protein MutS [K03555]
Mlg_0571: DNA mismatch repair protein MutL [K03572]
Mlg_2863: ATP-dependent DNA helicase UvrD [K03657; EC 5.6.2.4]
Mlg_1110: conserved hypothetical protein [K03657; EC 5.6.2.4]
Mlg_1693: UvrD/REP helicase [K03657; EC 5.6.2.4]
Mlg_0693: Exodeoxyribonuclease VII large subunit [K03601; EC 3.1.11.6]
Mlg_0946: Exodeoxyribonuclease VII small subunit [K03602; EC 3.1.11.6]
Mlg_1819: exonuclease RecJ [K07462; EC 3.1.-.-]
Mlg_2746: single-strand binding protein [K03111]
Mlg_1849: DNA polymerase III, alpha subunit [K02337; EC 2.7.7.7]
Mlg_0002: DNA polymerase III, beta subunit [K02338; EC 2.7.7.7]
Mlg_1510: DNA polymerase III, gamma subunit [K02343; EC 2.7.7.7]
Mlg_0402: DNA polymerase III, delta subunit [K02340; EC 2.7.7.7]
Mlg_1415: DNA polymerase III, delta prime subunit [K02341; EC 2.7.7.7]
Mlg_0668: putative PAS/PAC sensor protein [K02342; EC 2.7.7.7]
Mlg_1991: DNA polymerase III, epsilon subunit [K02342; EC 2.7.7.7]
Mlg_2006: putative PAS/PAC sensor protein [K02342; EC 2.7.7.7]
Mlg_2053: putative PAS/PAC sensor protein [K02342; EC 2.7.7.7]
Mlg_0836: Exonuclease, RNase T and DNA polymerase III [K02342; EC 2.7.7.7]
Mlg_0557: DNA polymerase III chi subunit, HolC [K02339; EC 2.7.7.7]
Mlg_0681: DNA ligase, NAD-dependent [K01972; EC 6.5.1.2]

This pathway is Mismatch repair - Alkalilimnicola ehrlichii.
KEGG pathway aeh03430
Class: Genetic Information Processing > Replication and repair
